Chromatin organisation > post-translational histone modification > histone methylation > KDM1-type histone demethylase activities
Manihot esculenta, MapMan bin assignment (MapMan store resource 540)

Identifier: 12.3.1.3
Parent bin: Chromatin organisation > post-translational histone modification > histone methylation
Child terms with annotated genes: Chromatin organisation > post-translational histone modification > histone methylation > KDM1-type histone demethylase activities > histone demethylase (KDM1a/b/c) (3); Chromatin organisation > post-translational histone modification > histone methylation > KDM1-type histone demethylase activities > histone demethylase (KDM1d) (2)

Chromatin organisation > post-translational histone modification > histone methylation > KDM1-type histone demethylase activities > histone demethylase (KDM1a/b/c) (3):
LOC110611468, LOC110624568, LOC110626809

Chromatin organisation > post-translational histone modification > histone methylation > KDM1-type histone demethylase activities > histone demethylase (KDM1d) (2):
LOC110606803, LOC110615513
